Organism: Dickeya chrysanthemi Ech1591. Proteins placed by automatic annotation (unreviewed entries).

Sub-pathway: ppGpp from GDP
Step 1 of 1: guanosine-3',5'-bis(diphosphate) 3'-diphosphatase (EC 3.1.7.2). Genes: Dd1591_4147 (C6CQ66)
  guanosine 3',5'-bis(diphosphate) + H2O = GDP + diphosphate + H(+) [RHEA:14253]

Sub-pathway: ppGpp from GTP
Step 2 of 2: guanosine-5'-triphosphate,3'-diphosphate diphosphatase (EC 3.6.1.40). Genes: gppA (Dd1591_0154, C6CGH6)
  guanosine 3'-diphosphate 5'-triphosphate + H2O = guanosine 3',5'-bis(diphosphate) + phosphate + H(+) [RHEA:13073]

Pathway: ppGpp biosynthesis (purine metabolism) in Dickeya chrysanthemi Ech1591.
